Siroheme biosynthesis in Jiangella alba

Class: Porphyrin-containing compound metabolism. Proteins placed by automatic annotation (unreviewed entries).

Sub-pathway: sirohydrochlorin from precorrin-2
Step 1 of 1: precorrin-2 dehydrogenase (EC 1.3.1.76). Genes: SAMN04488561_3351 (A0A1H5MQT4)
  precorrin-2 + NAD(+) = sirohydrochlorin + NADH + 2 H(+) [RHEA:15613]
